EMBL GEMs Pediococcus stilesii DSM 18001: Fatty Acid Metabolism
Organism: Pediococcus stilesii DSM 18001
5 reactions.
The model file names no subsystems; reactions are grouped by the subsystem or pathway that their identifiers have in BiGG, VMH, KEGG or MetaCyc, so a group may be only a fragment of its pathway.

reaction | equation | compartment | EC | gene rule | PMID
DESAT16: Palmitoyl CoA desaturase  n C160CoA   n C161CoA | H+ + NADPH + O2 + Palmitoyl-CoA (n-C16:0CoA) → 2 H2O + Hexadecenoyl-CoA (n-C16:1CoA) + NADP+ | cytosol | 1.14.19.1 | - | -
DESAT18: Stearoyl CoA desaturase  n C180CoA   n C181CoA | H+ + NADPH + O2 + Stearoyl-CoA (n-C18:0CoA) → 2 H2O + NADP+ + Octadecenoyl-CoA (n-C18:1CoA) | cytosol | 1.14.19.1 | - | -
FAO10 | ATP + 9 CoA + 7 FAD + 8 H2O + 8 NAD+ + Octadecenoate (n-C18:1) → 9 Acetyl-CoA + AMP + 7 FADH2 + 8 H+ + 8 NADH + Diphosphate | cytosol | - | - | -
FAS200 | 3 H+ + Malonyl-CoA + 2 NADPH + Octadecanoate (n-C18:0) → CO2 + CoA + H2O + 2 NADP+ + Arachidic acid | cytosol | - | - | -
PLCD | H2O + Phosphatidyl 1D myo inositol → 1,2-Diacyl-sn-glycerol (dihexadecanoyl, n-C16:0) + H+ + 1D-myo-Inositol 1-phosphate | cytosol | - | - | -